Organism: Colletotrichum plurivorum. Proteins placed by automatic annotation (unreviewed entries).

Other members. Genes: CPLU01_14298 (A0A8H6MZL9), CPLU01_09722 (A0A8H6NBD2), CPLU01_06405 (A0A8H6NGI3), CPLU01_01334 (A0A8H6NPS1)

Pathway: xylan degradation (glycan degradation) in Colletotrichum plurivorum.
